Pathway: Streptomycin biosynthesis - Gulosibacter sediminis
KEGG pathway gsd00521
Organism: Gulosibacter sediminis (Prokaryotes > Bacteria > Actinomycetota > Gulosibacter)
Genes are placed on KEGG's reference pathway by orthology. The organism may not use every step.
Class: Metabolism > Biosynthesis of other secondary metabolites

Streptomycin is an aminocyclitol-aminoglycoside antibiotic produced by Streptomyces griseus. Streptomycin consists of aminocyclitol (streptidine), 6-deoxyhexose (streptose), and N-methyl-L-glucosamine moieties, which are formed by independent biosynthetic pathways. All of the moieties are derived from D-glucose. The streptidine moiety is synthesized via myo-inositol, which is then oxidized at C-1 and transaminated to give scyllo-inosamine. After phosphorylation, the compound is transamidinated by arginine. The same procedure is repeated at the C-3 position. The streptose moiety is made from D-glucose via a dTDP-glucose pathway. The exact biosynthetic route for the N-methyl-L-glucosamine moiety is unknown, though the biosynthetic gene cluster have been proposed.

dTDP-L-Rha biosynthesis, Glc-1P => dTDP-L-Rha (module M00793, complete in this genome)
1. D-Glucose 1-phosphate => dTDP-glucose. dTTP + D-Glucose 1-phosphate <=> Diphosphate + dTDP-glucose (R02328, EC 2.7.7.24). Catalysed by glucose-1-phosphate thymidylyltransferase: rfbA (M3M28_10130).
2. dTDP-glucose => dTDP-4-oxo-6-deoxy-D-glucose. dTDP-glucose <=> dTDP-4-oxo-6-deoxy-D-glucose + H2O (R06513, EC 4.2.1.46). Catalysed by dTDP-glucose 4,6-dehydratase: rfbB (M3M28_10190).
3. dTDP-4-oxo-6-deoxy-D-glucose <=> dTDP-4-dehydro-beta-L-rhamnose (R06514, EC 5.1.3.13). Catalysed by dTDP-4-dehydrorhamnose 3,5-epimerase: M3M28_10135.
4. dTDP-4-dehydro-beta-L-rhamnose => dTDP-L-rhamnose. dTDP-L-rhamnose + NADP+ <=> dTDP-4-dehydro-beta-L-rhamnose + NADPH + H+ (R02777, EC 1.1.1.133). Catalysed by dTDP-4-dehydrorhamnose reductase: rfbD (M3M28_10195).

Further reactions
D-Glucose 1-phosphate <=> D-Glucose 6-phosphate (R08639, EC 5.4.2.2). Catalysed by phosphoglucomutase: pgm (M3M28_11580).
1D-myo-Inositol 3-phosphate => myo-Inositol. 1D-myo-Inositol 3-phosphate + H2O <=> myo-Inositol + Orthophosphate (R01187, EC 3.1.3.25). Catalysed by myo-inositol-1(or 4)-monophosphatase: M3M28_11115.
myo-Inositol => 2,4,6/3,5-Pentahydroxycyclohexanone. myo-Inositol + NAD+ <=> 2,4,6/3,5-Pentahydroxycyclohexanone + NADH + H+ (R01183, EC 1.1.1.18). Catalysed by myo-inositol 2-dehydrogenase / D-chiro-inositol 1-dehydrogenase: iolG (M3M28_00920).
D-Glucose => D-Glucose 6-phosphate. ATP + D-Glucose <=> ADP + D-Glucose 6-phosphate (R00299, EC 2.7.1.2). Catalysed by glucokinase: M3M28_08540.

Compounds on the reference map, across all species
D-Glucose; D-Glucose 6-phosphate; D-Glucose 1-phosphate; myo-Inositol; Streptomycin; dTDP-4-dehydro-beta-L-rhamnose; 2,4,6/3,5-Pentahydroxycyclohexanone; dTDP-glucose; Streptidine 6-phosphate; Streptomycin 6-phosphate; 1-Amino-1-deoxy-scyllo-inositol; Dihydrostreptomycin 6-phosphate; 1-Amino-1-deoxy-scyllo-inositol 4-phosphate; 1-Guanidino-1-deoxy-scyllo-inositol 4-phosphate; 1D-1-Guanidino-3-amino-1,3-dideoxy-scyllo-inositol; dTDP-L-rhamnose; dTDP-L-dihydrostreptose; 1D-myo-Inositol 3-phosphate; 1-Guanidino-1-deoxy-scyllo-inositol; 1D-1-Guanidino-1-deoxy-3-dehydro-scyllo-inositol; O-(1->4)-alpha-L-Dihydrostreptosyl-streptidine 6-phosphate; NDP-N-methyl-L-glucosamine; N1-Amidinostreptamine 6-phosphate; dTDP-4-oxo-6-deoxy-D-glucose

Modules complete in this genome
dTDP-L-Rha biosynthesis, Glc-1P => dTDP-L-Rha (M00793)

Related pathways
Polyketide sugar unit biosynthesis
